Organism: Chondrus crispus
Source: MapMan bin assignment (Mercator4 X4, Ensembl Plants 39)

Genes assigned to this bin (1):
- CHC_T00009120001 (Disproportionating Enzyme type 2)

MapMan bin: Carbohydrate metabolism > starch metabolism > degradation > maltose metabolism > cytosolic glucanotransferase
Identifier: 3.2.2.5.1
Parent bin: Carbohydrate metabolism > starch metabolism > degradation > maltose metabolism
